AMP biosynthesis via de novo pathway in Maritalea mobilis

Class: Purine metabolism. Proteins placed by automatic annotation (unreviewed entries).

Sub-pathway: AMP from IMP
Step 1 of 2: adenylosuccinate synthase (EC 6.3.4.4). Genes: purA (ATL17_1345, A0A4R6VX31)
  IMP + L-aspartate + GTP = N(6)-(1,2-dicarboxyethyl)-AMP + GDP + phosphate + 2 H(+) [RHEA:15753]
Step 2 of 2: adenylosuccinate lyase (EC 4.3.2.2). Genes: ATL17_0612 (A0A4R6VRH0)
  (2S)-2-[5-amino-1-(5-phospho-beta-D-ribosyl)imidazole-4-carboxamido]succinate = 5-amino-1-(5-phospho-beta-D-ribosyl)imidazole-4-carboxamide + fumarate [RHEA:23920]
  N(6)-(1,2-dicarboxyethyl)-AMP = fumarate + AMP [RHEA:16853]
